Solute transport > channels > non-specific cation channel (PQL1)
Marchantia polymorpha, MapMan bin assignment (MapMan store resource 538)

Identifier: 24.3.18
Parent bin: Solute transport > channels

Genes assigned to this bin (3):
- mapoly0036s0057
- mapoly0004s0153
- mapoly0006s0096
